A KEGG organism pathway
Organism: Ectobacillus sp. JY-23 (Prokaryotes > Bacteria > Bacilli > Ectobacillus)
Genes are placed on KEGG's reference pathway by orthology. The organism may not use every step.

Reaction sequence 1:
Step 1: Acetyl-CoA <=> Acetyl phosphate. Acetyl-CoA + Orthophosphate <=> CoA + Acetyl phosphate (R00230, EC 2.3.1.8). Catalysed by phosphate acetyltransferase: pta (MUG87_12020).
Step 2: Acetyl phosphate <=> Acetate. ATP + Acetate <=> ADP + Acetyl phosphate (R00315, EC 2.7.2.1). Catalysed by acetate kinase: MUG87_09515.

Reaction sequence 2 (genes listed for only part of it):
Step 1: Acetyl-CoA => Pyruvate. 2 Reduced ferredoxin + Acetyl-CoA + CO2 + 2 H+ <=> 2 Oxidized ferredoxin + Pyruvate + CoA (R01196, EC 1.2.7.11). Catalysed by 2-oxoglutarate/2-oxoacid ferredoxin oxidoreductase subunit alpha: MUG87_05615; 2-oxoglutarate/2-oxoacid ferredoxin oxidoreductase subunit beta: MUG87_05610.
Step 2: Pyruvate => Phosphoenolpyruvate. Reaction R00199 or R00206. No gene is listed for this step.
Step 3: Phosphoenolpyruvate => Oxaloacetate. Reaction R00345. No gene is listed for this step.
  Alternative to steps 2-3: Pyruvate => Oxaloacetate. ATP + Pyruvate + HCO3- <=> ADP + Orthophosphate + Oxaloacetate (R00344, EC 6.4.1.1). Catalysed by pyruvate carboxylase: pyc (MUG87_06510).
Step 4: Oxaloacetate => (S)-Malate. (S)-Malate + NAD+ <=> Oxaloacetate + NADH + H+ (R00342, EC 1.1.1.37). Catalysed by malate dehydrogenase: mdh (MUG87_09375).
Step 5: (S)-Malate <=> Fumarate. (S)-Malate <=> Fumarate + H2O (R01082, EC 4.2.1.2). Catalysed by fumarate hydratase, class I: MUG87_14555.
Step 6: Fumarate <=> Succinate. Quinone + Succinate <=> Hydroquinone + Fumarate (R02164, EC 1.3.5.1). Catalysed by succinate dehydrogenase flavoprotein subunit: sdhA (MUG87_09130); succinate dehydrogenase iron-sulfur subunit: sdhB (MUG87_09125); succinate dehydrogenase cytochrome b subunit: MUG87_09135.
Step 7: Succinate => Succinyl-CoA. ATP + Succinate + CoA <=> ADP + Orthophosphate + Succinyl-CoA (R00405, EC 6.2.1.5). Catalysed by succinyl-CoA synthetase alpha subunit: sucD (MUG87_05915); succinyl-CoA synthetase beta subunit: sucC (MUG87_05920).
Step 8: Succinyl-CoA => 2-Oxoglutarate. 2 Reduced ferredoxin + Succinyl-CoA + CO2 + 2 H+ <=> 2 Oxidized ferredoxin + 2-Oxoglutarate + CoA (R01197, EC 1.2.7.11, 1.2.7.3). Catalysed by 2-oxoglutarate/2-oxoacid ferredoxin oxidoreductase subunit alpha: MUG87_05615; 2-oxoglutarate/2-oxoacid ferredoxin oxidoreductase subunit beta: MUG87_05610.
Step 9: 2-Oxoglutarate => Isocitrate. Isocitrate + NADP+ <=> 2-Oxoglutarate + CO2 + NADPH + H+ (R00267, EC 1.1.1.42). Catalysed by isocitrate dehydrogenase: icd (MUG87_09380), MUG87_14645.
Step 10: Isocitrate => cis-Aconitate. Isocitrate <=> cis-Aconitate + H2O (R01900, EC 4.2.1.3). Catalysed by aconitate hydratase A / 2-methylisocitrate dehydratase: acnA (MUG87_05310).
Step 11: cis-Aconitate => Citrate. Citrate <=> cis-Aconitate + H2O (R01325, EC 4.2.1.3). Catalysed by aconitate hydratase A / 2-methylisocitrate dehydratase: acnA.
Step 12: Citrate => (3S)-Citryl-CoA. Reaction R01322. No gene is listed for this step.
Step 13: (3S)-Citryl-CoA => Oxaloacetate + Acetyl-CoA. Reaction R00354. No gene is listed for this step.

Further reactions:
  Acetyl-CoA => Malonyl-CoA. ATP + Acetyl-CoA + HCO3- <=> ADP + Orthophosphate + Malonyl-CoA (R00742, EC 6.4.1.2). Catalysed by acetyl-CoA carboxylase, biotin carboxylase subunit: MUG87_02120, accC (MUG87_07535); acetyl-CoA carboxylase carboxyl transferase subunit alpha: accA (MUG87_09415); acetyl-CoA carboxylase carboxyl transferase subunit beta: accD (MUG87_09420); acetyl-CoA carboxylase biotin carboxyl carrier protein: MUG87_02125, accB (MUG87_07540).
  (S)-Methylmalonyl-CoA => (R)-Methylmalonyl-CoA. (R)-Methylmalonyl-CoA <=> (S)-Methylmalonyl-CoA (R02765, EC 5.1.99.1). Catalysed by methylmalonyl-CoA/ethylmalonyl-CoA epimerase: mce (MUG87_07325).
  (R)-Methylmalonyl-CoA <=> Succinyl-CoA (R00833, EC 5.4.99.2). Catalysed by methylmalonyl-CoA mutase: scpA (MUG87_07390), MUG87_07395.
  Acetoacetyl-CoA => Acetyl-CoA. 2 Acetyl-CoA <=> CoA + Acetoacetyl-CoA (R00238, EC 2.3.1.9). Catalysed by acetyl-CoA C-acetyltransferase: MUG87_11880.
  10-Formyltetrahydrofolate => 5,10-Methenyltetrahydrofolate. 5,10-Methenyltetrahydrofolate + H2O <=> 10-Formyltetrahydrofolate + H+ (R01655, EC 3.5.4.9). Catalysed by methylenetetrahydrofolate dehydrogenase (NADP+) / methenyltetrahydrofolate cyclohydrolase: folD (MUG87_07515).
  5,10-Methenyltetrahydrofolate => 5,10-Methylenetetrahydrofolate. 5,10-Methylenetetrahydrofolate + NADP+ <=> 5,10-Methenyltetrahydrofolate + NADPH (R01220, EC 1.5.1.5). Catalysed by methylenetetrahydrofolate dehydrogenase (NADP+) / methenyltetrahydrofolate cyclohydrolase: folD.
  Acetate => Acetyl-CoA. ATP + Acetate + CoA <=> AMP + Diphosphate + Acetyl-CoA (R00235, EC 6.2.1.1). Catalysed by acetyl-CoA synthetase: MUG87_09550, acsA (MUG87_09625).

Name of this pathway: Carbon fixation pathways in prokaryotes - Ectobacillus sp. JY-23
KEGG pathway ecto00720
Class: Metabolism > Energy metabolism

Carbon fixation is an important pathway for autotrophs living in various environments. Plants and cyanobacteria fix CO2 as organic compounds using solar energy mainly by the reductive pentose phosphate cycle (also called Calvin cycle, Calvin-Benson cycle, or Calvin-Benson-Bassham cycle). There are, at least, five additional carbon fixation pathways known to exist in autotrophic bacteria and archaea, which differ in reducing compounds, energy source, and oxygen sensitivity of enzymes. (i) The reductive citric acid cycle (Arnon-Buchanan cycle) is found in microaerophiles and anaerobes, such as green sulfur bacteria. In one complete turn of this cycle, four molecules of CO2 are fixed by the enzymes that are sensitive to oxygen, resulting in the production of one molecule of oxaloacetate, which is itself an intermediate of the cycle. (ii) The reductive acetyl-CoA pathway (Wood-Ljungdahl pathway) is found in strictly anaerobic bacteria and archaea (Proteobacteria, Planctomycetes, Spirochaetes, and Euryarchaeota), some of which are methane-forming. A bifunctional enzyme, carbon monoxide dehydrogenase/acetyl-CoA synthase, catalyzes the reactions from CO2 to CO and from CO2 to a methyl group, and then to generate acetyl-CoA. (iii) The 3-hydroxypropionate bicycle is found in some green non-sulphur bacteria of the family Chloroflexaceae. In one complete turn of this bicycle, three molecules of bicarbonate are converted into one molecule of pyruvate. In addition, this bicycle provides the secondary benefit of useful intermediates for biosynthesis: acetyl-CoA, glyoxylate, and succinyl-CoA. (iv) The hydroxypropionate-hydroxybutyrate cycle is found in aerobic Crenarchaeota, Acidianus, Metallosphaera, and Sulfolobales. Some of the intermediates and the carboxylation reactions are the same as in the 3-hydroxypropionate bicycle. One complete turn of this cycle generates two molecules of acetyl-CoA, one of which is reutilized in the the cycle and the other is removed for cell material biosynthesis. (v) The dicarboxylate-hydroxybutyrate cycle was named after its intermediates: succinate (a kind of dicarboxylate) and hydroxybutyrate. This cycle has been found only in Ignicoccus hospitals, a strictly anaerobic hyperthermophilic archaea. Recent genome study suggests that this cycle may exist in Desulfurococcales (to which Ignicoccus belongs) and Thermoproteales (a taxon close to the origin of archaea). The first half of the cycle, from acetyl-CoA to succinate-CoA, corresponds to the reductive citric acid cycle and the latter half of the cycle, from succinate-CoA to two molecules of acetyl-CoA, corresponds to the hydroxypropionate-hydroxybutyrate cycle.

Modules complete in this genome:
  Phosphate acetyltransferase-acetate kinase pathway, acetyl-CoA => acetate (M00579)
